MapMan bin: Secondary metabolism > phenolics > p-coumaroyl-CoA biosynthesis > phenylalanine ammonia lyase activity > substrate adaptor of regulatory SCF ubiquitin ligase (KFB-PAL)
Species: Secale cereale
Database: MapMan bin assignment (PLAZA 5.0)
Identifier: 9.2.1.1.2
Parent bin: Secondary metabolism > phenolics > p-coumaroyl-CoA biosynthesis > phenylalanine ammonia lyase activity

Genes assigned to this bin (3):
- GWHGASIY018831
- GWHGASIY036149
- GWHGASIY039958
